Organism: Shewanella violacea DSS12. Proteins placed by automatic annotation (unreviewed entries).

Sub-pathway: phosphatidylglycerol from CDP-diacylglycerol
Step 2 of 2: phosphatidylglycerophosphatase (EC 3.1.3.27). Genes: pgpA (SVI_3192, D4ZAW8)
  a 1,2-diacyl-sn-glycero-3-phospho-(1'-sn-glycero-3'-phosphate) + H2O = a 1,2-diacyl-sn-glycero-3-phospho-(1'-sn-glycerol) + phosphate [RHEA:33751]

Pathway: phosphatidylglycerol biosynthesis (phospholipid metabolism) in Shewanella violacea DSS12.
